Pathway: Fructose and mannose metabolism - Tenacibaculum todarodis
KEGG pathway ten00051
Organism: Tenacibaculum todarodis (Prokaryotes > Bacteria > Bacteroidota > Tenacibaculum)
The steps and any description are KEGG's general ones. This genome's genes are matched to them by orthology.
Only part of this genome's gene assignments is listed here.
Class: Metabolism > Carbohydrate metabolism

[GDP-Man biosynthesis, Fru-6P => GDP-Man (module M01000, complete in this genome)]
Step 1: D-Fructose 6-phosphate <=> D-Mannose 6-phosphate. D-Mannose 6-phosphate <=> D-Fructose 6-phosphate (R00772, EC 5.3.1.8). Catalysed by mannose-6-phosphate isomerase: LPB136_06600.
Step 2: D-Mannose 6-phosphate <=> D-Mannose 1-phosphate (R01818, EC 5.4.2.8). Catalysed by phosphomannomutase: LPB136_01860.
Step 3: D-Mannose 1-phosphate => GDP-mannose. GTP + D-Mannose 1-phosphate <=> Diphosphate + GDP-mannose (R00885, EC 2.7.7.13). Catalysed by mannose-1-phosphate guanylyltransferase: LPB136_00480.

[Further reactions]
* D-Fructose 6-phosphate => D-Fructose 1,6-bisphosphate. ATP + D-Fructose 6-phosphate <=> ADP + D-Fructose 1,6-bisphosphate (R00756, EC 2.7.1.11). Catalysed by 6-phosphofructokinase 1: LPB136_06010.
* D-Fructose 1,6-bisphosphate => D-Fructose 6-phosphate. D-Fructose 1,6-bisphosphate + H2O <=> D-Fructose 6-phosphate + Orthophosphate (R00762, EC 3.1.3.11). Catalysed by fructose-1,6-bisphosphatase I: LPB136_10165.
* D-Fructose 1,6-bisphosphate <=> D-Glyceraldehyde 3-phosphate. D-Fructose 1,6-bisphosphate <=> Glycerone phosphate + D-Glyceraldehyde 3-phosphate (R01068, EC 4.1.2.13). Catalysed by fructose-bisphosphate aldolase, class II: LPB136_13020.
* D-Glyceraldehyde 3-phosphate <=> Glycerone phosphate (R01015, EC 5.3.1.1). Catalysed by triosephosphate isomerase (TIM): LPB136_06965.
* D-Fructose 1-phosphate <=> Glycerone phosphate + D-Glyceraldehyde (R02568, EC 4.1.2.13). Catalysed by fructose-bisphosphate aldolase, class II: LPB136_13020.
* (Alginate)n <=> Oligouronide with 4-deoxy-alpha-L-erythro-hex-4-enopyranuronosyl group (R03706, EC 4.2.2.3). Catalysed by poly(beta-D-mannuronate) lyase: LPB136_06565.
* D-Allose 6-phosphate <=> D-Allulose 6-phosphate (R09030, EC 5.3.1.6). Catalysed by ribose 5-phosphate isomerase B: LPB136_10740.

[Modules complete in this genome]
* GDP-Man biosynthesis, Fru-6P => GDP-Man (M01000)
